A KEGG organism pathway
Organism: Wolbachia endosymbiont of Aedes albopictus (Prokaryotes > Bacteria > Alphaproteobacteria > Wolbachia)
Projected from a reference pathway through KEGG orthologs, so not all of it need apply to this organism.

Reactions
* L-Selenocystathionine => Selenohomocysteine. L-Selenocystathionine + H2O <=> Selenohomocysteine + Ammonia + Pyruvate (R04941, EC 4.4.1.13). Catalysed by cysteine-S-conjugate beta-lyase: metC (NHG98_01405).
* L-Selenomethionine => Selenomethionyl-tRNA(Met). ATP + L-Selenomethionine + tRNA(Met) <=> AMP + Diphosphate + Selenomethionyl-tRNA(Met) (R04773, EC 6.1.1.10). Catalysed by methionyl-tRNA synthetase: metG (NHG98_03365).
* Selenite => Hydrogen selenide. Hydrogen selenide + 3 NADP+ + 3 H2O <=> Selenite + 3 NADPH + 5 H+ (R03596, EC 1.8.1.9). Catalysed by thioredoxin reductase (NADPH): trxB (NHG98_00145), NHG98_03845.
* Methylselenic acid => Methaneselenol. 2 NADPH + 2 H+ + Methylselenic acid <=> 2 NADP+ + 2 H2O + Methaneselenol (R09372, EC 1.8.1.9). Catalysed by thioredoxin reductase (NADPH): trxB, NHG98_03845.

Name of this pathway: Selenocompound metabolism - Wolbachia endosymbiont of Aedes albopictus
KEGG pathway weq00450
Class: Metabolism > Metabolism of other amino acids
